Proline degradation in Rubripirellula lacrimiformis K22.7

Genome GCF_007741535.1 (Planctomycetota); 2 of 2 orthologous groups present.

- AdhE, Succinate-semialdehyde dehydrogenase (COG1012; EC 1.2.1.16): K227x_RS01790 (WP_145167799.1, 458 aa), K227x_RS04295 (WP_145168226.1, 1225 aa), K227x_RS06080 (WP_145168703.1, 531 aa), K227x_RS06460 (WP_145168771.1, 481 aa), K227x_RS07560 (WP_145168956.1, 473 aa), K227x_RS07835 (WP_145168999.1, 490 aa), K227x_RS08165 (WP_145169058.1, 479 aa), K227x_RS11720 (WP_145169656.1, 480 aa), K227x_RS14175 (WP_145170399.1, 467 aa), K227x_RS25735 (WP_145174747.1, 495 aa), K227x_RS29520 (WP_145176653.1, 476 aa)
- PutA, Proline dehydrogenase (COG0506; EC 1.5.5.2): K227x_RS04295 (WP_145168226.1, 1225 aa)
